# Fatty acid biosynthesis - Dermabacter hominis
KEGG pathway dhm00061
Organism: Dermabacter hominis (Prokaryotes > Bacteria > Actinomycetota > Dermabacter)
Genes are placed on KEGG's reference pathway by orthology. The organism may not use every step.
Class: Metabolism > Lipid metabolism

Fatty acid biosynthesis, initiation (module M00082, partly present):
Step 1: Acetyl-CoA <=> Malonyl-CoA. Reaction R00742. No gene is listed for this step.
Step 2: Malonyl-CoA => Malonyl-[acyl-carrier protein]. Malonyl-CoA + Acyl-carrier protein <=> CoA + Malonyl-[acyl-carrier protein] (R01626, EC 2.3.1.39). Catalysed by [acyl-carrier-protein] S-malonyltransferase: CYJ49_001010.
Step 3: From the substrate of step 1: Acetyl-CoA => Acetyl-[acyl-carrier protein]. Reaction R01624. No gene is listed for this step.
Step 4: Acetyl-[acyl-carrier protein] + Malonyl-[acyl-carrier protein] => Acetoacetyl-[acp]. Acetyl-[acyl-carrier protein] + Malonyl-[acyl-carrier protein] <=> Acetoacetyl-[acp] + CO2 + Acyl-carrier protein (R04355, EC 2.3.1.179). Catalysed by 3-oxoacyl-[acyl-carrier-protein] synthase II: CYJ49_001025.
* Alternative to steps 3-4: Acetyl-CoA + Malonyl-[acyl-carrier protein] => Acetoacetyl-[acp]. Acetyl-CoA + Malonyl-[acyl-carrier protein] <=> Acetoacetyl-[acp] + CoA + CO2 (R10707, EC 2.3.1.180). Catalysed by 3-oxoacyl-[acyl-carrier-protein] synthase III: CYJ49_001015.

Further reactions:
* Acetoacetyl-[acp] <=> (3R)-3-Hydroxybutanoyl-[acyl-carrier protein]. (3R)-3-Hydroxybutanoyl-[acyl-carrier protein] + NADP+ <=> Acetoacetyl-[acp] + NADPH + H+ (R04533, EC 1.1.1.100). Catalysed by 3-oxoacyl-[acyl-carrier protein] reductase: fabG (CYJ49_000655).
* Butyryl-[acp] + Malonyl-[acyl-carrier protein] => 3-Oxohexanoyl-[acp]. Butyryl-[acp] + Malonyl-[acyl-carrier protein] <=> 3-Oxohexanoyl-[acp] + CO2 + Acyl-carrier protein (R04952, EC 2.3.1.179). Catalysed by 3-oxoacyl-[acyl-carrier-protein] synthase II: CYJ49_001025.
* 3-Oxohexanoyl-[acp] <=> (3R)-3-Hydroxyhexanoyl-[acyl-carrier protein]. (3R)-3-Hydroxyhexanoyl-[acyl-carrier protein] + NADP+ <=> 3-Oxohexanoyl-[acp] + NADPH + H+ (R04953, EC 1.1.1.100). Catalysed by 3-oxoacyl-[acyl-carrier protein] reductase: fabG.
* Hexanoyl-[acp] + Malonyl-[acyl-carrier protein] => 3-Oxooctanoyl-[acp]. Hexanoyl-[acp] + Malonyl-[acyl-carrier protein] <=> 3-Oxooctanoyl-[acp] + CO2 + Acyl-carrier protein (R04957, EC 2.3.1.179). Catalysed by 3-oxoacyl-[acyl-carrier-protein] synthase II: CYJ49_001025.
* 3-Oxooctanoyl-[acp] <=> (3R)-3-Hydroxyoctanoyl-[acyl-carrier protein]. (3R)-3-Hydroxyoctanoyl-[acyl-carrier protein] + NADP+ <=> 3-Oxooctanoyl-[acp] + NADPH + H+ (R04536, EC 1.1.1.100). Catalysed by 3-oxoacyl-[acyl-carrier protein] reductase: fabG.
* Octanoyl-[acp] + Malonyl-[acyl-carrier protein] => 3-Oxodecanoyl-[acp]. Octanoyl-[acp] + Malonyl-[acyl-carrier protein] <=> 3-Oxodecanoyl-[acp] + CO2 + Acyl-carrier protein (R04960, EC 2.3.1.179). Catalysed by 3-oxoacyl-[acyl-carrier-protein] synthase II: CYJ49_001025.
* 3-Oxodecanoyl-[acp] <=> (3R)-3-Hydroxydecanoyl-[acyl-carrier protein]. (3R)-3-Hydroxydecanoyl-[acyl-carrier protein] + NADP+ <=> 3-Oxodecanoyl-[acp] + NADPH (R04534, EC 1.1.1.100). Catalysed by 3-oxoacyl-[acyl-carrier protein] reductase: fabG.
* Decanoyl-[acp] + Malonyl-[acyl-carrier protein] => 3-Oxododecanoyl-[acp]. Decanoyl-[acp] + Malonyl-[acyl-carrier protein] <=> 3-Oxododecanoyl-[acp] + CO2 + Acyl-carrier protein (R04963, EC 2.3.1.179). Catalysed by 3-oxoacyl-[acyl-carrier-protein] synthase II: CYJ49_001025.
* 3-Oxododecanoyl-[acp] <=> (3R)-3-Hydroxydodecanoyl-[acyl-carrier protein]. (3R)-3-Hydroxydodecanoyl-[acyl-carrier protein] + NADP+ <=> 3-Oxododecanoyl-[acp] + NADPH + H+ (R04964, EC 1.1.1.100). Catalysed by 3-oxoacyl-[acyl-carrier protein] reductase: fabG.
* Dodecanoyl-[acyl-carrier protein] + Malonyl-[acyl-carrier protein] => 3-Oxotetradecanoyl-[acp]. Dodecanoyl-[acyl-carrier protein] + Malonyl-[acyl-carrier protein] <=> 3-Oxotetradecanoyl-[acp] + CO2 + Acyl-carrier protein (R04726, EC 2.3.1.179). Catalysed by 3-oxoacyl-[acyl-carrier-protein] synthase II: CYJ49_001025.
* 3-Oxotetradecanoyl-[acp] <=> (3R)-3-Hydroxytetradecanoyl-[acyl-carrier protein]. (3R)-3-Hydroxytetradecanoyl-[acyl-carrier protein] + NADP+ <=> 3-Oxotetradecanoyl-[acp] + NADPH + H+ (R04566, EC 1.1.1.100). Catalysed by 3-oxoacyl-[acyl-carrier protein] reductase: fabG.
* Tetradecanoyl-[acp] + Malonyl-[acyl-carrier protein] => 3-Oxohexadecanoyl-[acp]. Tetradecanoyl-[acp] + Malonyl-[acyl-carrier protein] <=> 3-Oxohexadecanoyl-[acp] + CO2 + Acyl-carrier protein (R04968, EC 2.3.1.179). Catalysed by 3-oxoacyl-[acyl-carrier-protein] synthase II: CYJ49_001025.
* 3-Oxohexadecanoyl-[acp] <=> (3R)-3-Hydroxypalmitoyl-[acyl-carrier protein]. (3R)-3-Hydroxypalmitoyl-[acyl-carrier protein] + NADP+ <=> 3-Oxohexadecanoyl-[acp] + NADPH + H+ (R04543, EC 1.1.1.100). Catalysed by 3-oxoacyl-[acyl-carrier protein] reductase: fabG.
* Hexadecanoic acid => Palmitoyl-CoA. ATP + Hexadecanoic acid + CoA <=> AMP + Palmitoyl-CoA + Diphosphate (R01280, EC 6.2.1.3). Catalysed by long-chain-fatty-acid---CoA ligase: CYJ49_000060, CYJ49_001960, CYJ49_007340.
* Acyl-[acyl-carrier protein] + Malonyl-[acyl-carrier protein] => 3-Oxoacyl-[acyl-carrier protein]. Acyl-[acyl-carrier protein] + Malonyl-[acyl-carrier protein] <=> 3-Oxoacyl-[acyl-carrier protein] + CO2 + Acyl-carrier protein (R02768, EC 2.3.1.179). Catalysed by 3-oxoacyl-[acyl-carrier-protein] synthase II: CYJ49_001025.
* 3-Oxoacyl-[acyl-carrier protein] <=> (3R)-3-Hydroxyacyl-[acyl-carrier protein]. (3R)-3-Hydroxyacyl-[acyl-carrier protein] + NADP+ <=> 3-Oxoacyl-[acyl-carrier protein] + NADPH + H+ (R02767, EC 1.1.1.100). Catalysed by 3-oxoacyl-[acyl-carrier protein] reductase: fabG.
* Hexadecanoyl-[acp] + Malonyl-[acyl-carrier protein] => 3-Oxostearoyl-[acp]. Hexadecanoyl-[acp] + Malonyl-[acyl-carrier protein] <=> 3-Oxostearoyl-[acp] + Acyl-carrier protein + CO2 (R07762, EC 2.3.1.179). Catalysed by 3-oxoacyl-[acyl-carrier-protein] synthase II: CYJ49_001025.
* 3-Oxostearoyl-[acp] <=> (3R)-3-Hydroxyoctadecanoyl-[acyl-carrier protein]. 3-Oxostearoyl-[acp] + NADPH + H+ <=> (3R)-3-Hydroxyoctadecanoyl-[acyl-carrier protein] + NADP+ (R07763, EC 1.1.1.100). Catalysed by 3-oxoacyl-[acyl-carrier protein] reductase: fabG.
* Long-chain fatty acid => Long-chain acyl-CoA. ATP + Long-chain fatty acid + CoA <=> AMP + Diphosphate + Long-chain acyl-CoA (R00390, EC 6.2.1.3). Catalysed by long-chain-fatty-acid---CoA ligase: CYJ49_000060, CYJ49_001960, CYJ49_007340.

Other genes on the map:
* CYJ49_001020: acyl carrier protein [K02078]

Modules complete in this genome:
* beta-Oxidation, acyl-CoA synthesis (M00086)
